A KEGG organism pathway
Organism: Candidatus Nitrospira kreftii (Prokaryotes > Bacteria > Nitrospirota > Nitrospira)
Genes are placed on KEGG's reference pathway by orthology. The organism may not use every step.

## Reaction sequence 1
Step 1: L-Valine <=> 3-Methyl-2-oxobutanoic acid. L-Valine + 2-Oxoglutarate <=> 3-Methyl-2-oxobutanoic acid + L-Glutamate (R01214, EC 2.6.1.42). Catalysed by branched-chain amino acid aminotransferase: Nkreftii_000441, Nkreftii_001374, Nkreftii_001514.
Step 2: 3-Methyl-2-oxobutanoic acid => 2-Dehydropantoate. 5,10-Methylenetetrahydrofolate + 3-Methyl-2-oxobutanoic acid + H2O <=> Tetrahydrofolate + 2-Dehydropantoate (R01226, EC 2.1.2.11). Catalysed by 3-methyl-2-oxobutanoate hydroxymethyltransferase: Nkreftii_000960.
Step 3: 2-Dehydropantoate <=> (R)-Pantoate. (R)-Pantoate + NADP+ <=> 2-Dehydropantoate + NADPH + H+ (R02472, EC 1.1.1.169). Catalysed by 2-dehydropantoate 2-reductase: Nkreftii_002060.
Step 4: New starting compound: L-Aspartate => beta-Alanine. L-Aspartate <=> beta-Alanine + CO2 (R00489, EC 4.1.1.11). Catalysed by aspartate 1-decarboxylase: Nkreftii_001351.
Step 5: (R)-Pantoate + beta-Alanine => Pantothenate. ATP + (R)-Pantoate + beta-Alanine <=> AMP + Diphosphate + Pantothenate (R02473, EC 6.3.2.1). Catalysed by pantoate--beta-alanine ligase: Nkreftii_003734.

## Reaction sequence 2
Step 1: Pantothenate => D-4'-Phosphopantothenate. ATP + Pantothenate <=> ADP + D-4'-Phosphopantothenate (R03018, EC 2.7.1.33). Catalysed by type III pantothenate kinase: Nkreftii_002067.
Step 2: D-4'-Phosphopantothenate => (R)-4'-Phosphopantothenoyl-L-cysteine. CTP + D-4'-Phosphopantothenate + L-Cysteine <=> CMP + Diphosphate + (R)-4'-Phosphopantothenoyl-L-cysteine (R04231, EC 6.3.2.5). Catalysed by phosphopantothenoylcysteine decarboxylase / phosphopantothenate---cysteine ligase: Nkreftii_002118.
Step 3: (R)-4'-Phosphopantothenoyl-L-cysteine => Pantetheine 4'-phosphate. (R)-4'-Phosphopantothenoyl-L-cysteine <=> Pantetheine 4'-phosphate + CO2 (R03269, EC 4.1.1.36). Catalysed by phosphopantothenoylcysteine decarboxylase / phosphopantothenate---cysteine ligase: Nkreftii_002118.
Step 4: Pantetheine 4'-phosphate <=> Dephospho-CoA. ATP + Pantetheine 4'-phosphate <=> Diphosphate + Dephospho-CoA (R03035, EC 2.7.7.3). Catalysed by pantetheine-phosphate adenylyltransferase: Nkreftii_001901.
Step 5: Dephospho-CoA => CoA. ATP + Dephospho-CoA <=> ADP + CoA (R00130, EC 2.7.1.24). Catalysed by dephospho-CoA kinase: Nkreftii_002052.

## Further reactions
  Pantetheine 4'-phosphate <=> Dephospho-CoA. Dephospho-CoA + H2O <=> Pantetheine 4'-phosphate + AMP (R03036, EC 3.6.1.9). Catalysed by nucleoside triphosphate diphosphatase: Nkreftii_002498.
  CoA + Apo-[acyl-carrier protein] => Acyl-carrier protein + Adenosine 3',5'-bisphosphate. CoA + Apo-[acyl-carrier protein] <=> Adenosine 3',5'-bisphosphate + Acyl-carrier protein (R01625, EC 2.7.8.-). Catalysed by 4'-phosphopantetheinyl transferase: Nkreftii_000124.
  Pyruvate => (S)-2-Acetolactate. (S)-2-Acetolactate + CO2 <=> 2 Pyruvate (R00226, EC 2.2.1.6). Catalysed by acetolactate synthase I/II/III large subunit: Nkreftii_002871, Nkreftii_003660; acetolactate synthase I/III small subunit: Nkreftii_003659.
  (S)-2-Acetolactate => (R)-2,3-Dihydroxy-3-methylbutanoate. (R)-2,3-Dihydroxy-3-methylbutanoate + NADP+ <=> (S)-2-Acetolactate + NADPH + H+ (R04439, EC 1.1.1.86). Catalysed by ketol-acid reductoisomerase: Nkreftii_003658.
  (R)-2,3-Dihydroxy-3-methylbutanoate => 3-Methyl-2-oxobutanoic acid. (R)-2,3-Dihydroxy-3-methylbutanoate <=> 3-Methyl-2-oxobutanoic acid + H2O (R04441, EC 4.2.1.9). Catalysed by dihydroxy-acid dehydratase: Nkreftii_001912.
  Pantetheine => Pantetheine 4'-phosphate. ATP + Pantetheine <=> ADP + Pantetheine 4'-phosphate (R02971, EC 2.7.1.33). Catalysed by type III pantothenate kinase: Nkreftii_002067.
  N-((R)-Pantothenoyl)-L-cysteine => (R)-4'-Phosphopantothenoyl-L-cysteine. ATP + N-((R)-Pantothenoyl)-L-cysteine <=> ADP + (R)-4'-Phosphopantothenoyl-L-cysteine (R04391, EC 2.7.1.33). Catalysed by type III pantothenate kinase: Nkreftii_002067.

The pathway described above: Pantothenate and CoA biosynthesis - Candidatus Nitrospira kreftii
KEGG pathway nkf00770
Class: Metabolism > Metabolism of cofactors and vitamins

## Modules complete in this genome
  Valine/isoleucine biosynthesis, pyruvate => valine / 2-oxobutanoate => isoleucine (M00019)
  Pantothenate biosynthesis, valine/L-aspartate => pantothenate (M00119)
  Coenzyme A biosynthesis, pantothenate => CoA (M00120)
